EMBL GEMs Starkeya novella DSM 506: Inorganic Ion Transport and Metabolism
Organism: Starkeya novella DSM 506
39 reactions and 39 genes.
The model file names no subsystems; reactions are grouped by the subsystem or pathway that their identifiers have in BiGG, VMH, KEGG or MetaCyc, so a group may be only a fragment of its pathway.

1. Chloride transport out via proton antiport (2:1) (periplasm)
   H+ [cytosol] + 2 Chloride [periplasm] -> 2 Chloride [cytosol] + H+ [periplasm]
   Genes: WP_013165468.1

2. Cuprous Oxidase (Cu+1), EC 1.16.3
   4 Cu+ + 4 H+ + O2 -> 4 Cu2+ + 2 H2O  (periplasm)
   Genes: WP_013166192.1

3. Copper transport in via permease (no H+)
   Cu2+ [periplasm] -> Cu2+ [cytosol]

4. Copper (Cu+2) ABC transporter (periplasm), EC 3.6.3.4
   ATP [cytosol] + Cu2+ [cytosol] + H2O [cytosol] -> ADP [cytosol] + H+ [cytosol] + Phosphate [cytosol] + Cu2+ [periplasm]
   Genes: WP_013168238.1

5. FMNH2-dependent monooxygenase, EC 1.14.14.5
   Reduced FMN + Isethionic acid + O2 -> FMN + Glycolaldehyde + H+ + H2O + Sulfite  (cytosol)
   Genes: WP_013165687.1

6. FMNH2-dependent monooxygenase (methanesulfonate), EC 1.14.14.5
   Reduced FMN + Methanesulfonate + O2 -> Formaldehyde + FMN + H+ + H2O + Sulfite  (cytosol)
   Genes: WP_013165687.1

7. FMNH2-dependent monooxygenase (ethanesulfonate)
   Ethanesulfonate + Reduced FMN + O2 -> Acetaldehyde + FMN + H+ + H2O + Sulfite  (cytosol)
   Genes: WP_013165687.1

8. FMNH2-dependent monooxygenase (butanesulfonate), EC 1.14.14.5
   Butanesulfonate + Reduced FMN + O2 -> Butanal + FMN + H+ + H2O + Sulfite  (cytosol)
   Genes: WP_013165687.1

9. FMNH2-dependent monooxygenase (sulfoacetate)
   Reduced FMN + O2 + Sulfoacetate -> FMN + Glyoxylate + H+ + H2O + Sulfite  (cytosol)
   Genes: WP_013165687.1

10. Iron (Fe+2) transport out via proton antiport (periplasm)
   Fe2+ [cytosol] + H+ [periplasm] -> H+ [cytosol] + Fe2+ [periplasm]
   Genes: WP_013167749.1

11. Ferroxidase, EC 1.16.3.1
   4 Fe2+ + 4 H+ + O2 -> 4 Fe3+ + 2 H2O  (periplasm)
   Genes: WP_013166192.1

12. Iron (III) transport via ABC system (periplasm to cytoplasm), EC 3.6.3.30
   ATP [cytosol] + H2O [cytosol] + Fe3+ [periplasm] -> ADP [cytosol] + Fe3+ [cytosol] + H+ [cytosol] + Phosphate [cytosol]
   Genes: WP_013165354.1 and WP_013165435.1 and WP_013165436.1

13. Enterochelin transport (secretion periplasm)
   Enterochelin [periplasm] + H+ [periplasm] -> H+ [cytosol] + Enterochelin [extracellular space]
   Genes: WP_013166732.1 or WP_013168810.1

14. Mercury (Hg+2) ABC transporter (periplasm)
   ATP [cytosol] + H2O [cytosol] + Hg2+ [cytosol] -> ADP [cytosol] + H+ [cytosol] + Phosphate [cytosol] + Hg2+ [periplasm]
   Genes: WP_013168238.1

15. Mercury (Hg+2) transport out via proton antiport (periplasm)
   Hg2+ [cytosol] + H+ [periplasm] -> H+ [cytosol] + Hg2+ [periplasm]
   Genes: WP_013167749.1

16. Magnesium (+2) transport in via diffusion
   Magnesium [periplasm] -> Magnesium [cytosol]
   Genes: WP_013165110.1

17. Magnesium (Mg+2) ABC transporter (ubtake, periplasm), EC 3.6.3.2
   ATP [cytosol] + H2O [cytosol] + Magnesium [periplasm] -> ADP [cytosol] + H+ [cytosol] + Magnesium [cytosol] + Phosphate [cytosol]
   Genes: WP_013165640.1 or WP_013166084.1 or WP_013166295.1

18. Molybdate transport via ABC system (periplasm), EC 3.6.3.29
   ATP [cytosol] + H2O [cytosol] + Molybdate [periplasm] -> ADP [cytosol] + H+ [cytosol] + Molybdate [cytosol] + Phosphate [cytosol]
   Genes: (WP_013167350.1 and WP_041783320.1 and WP_081441031.1) or (WP_013167384.1 and WP_013168699.1 and WP_013168700.1) or (WP_013165867.1 and WP_013168060.1 and WP_013168699.1 and WP_013168700.1) or (WP_013165867.1 and WP_013168699.1 and WP_013168700.1 and WP_041783687.1) or (WP_013167384.1 and WP_013168060.1 and WP_013168061.1 and WP_013168062.1) or (WP_013167384.1 and WP_013168060.1 and WP_013168699.1 and WP_013168700.1) or (WP_013167384.1 and WP_013168699.1 and WP_013168700.1 and WP_041783687.1)

19. Sodium transport out via proton antiport (cytoplasm to periplasm)
   Sodium [cytosol] + H+ [periplasm] -> H+ [cytosol] + Sodium [periplasm]
   Genes: WP_041782254.1

20. Ammonia reversible transport (periplasm)
   Ammonium [periplasm] <-> Ammonium [cytosol]
   Genes: WP_013168190.1 (can also be spontaneous)

21. O2 transport via diffusion (periplasm)
   O2 [periplasm] <-> O2 [cytosol]
   Genes: none (spontaneous)

22. Phosphate transport via ABC system (uptake, periplasm), EC 3.6.3.27
   ATP [cytosol] + H2O [cytosol] + Phosphate [periplasm] -> ADP [cytosol] + H+ [cytosol] + 2 Phosphate [cytosol]
   Genes: WP_013168810.1 and WP_013168811.1 and WP_013168812.1 and WP_013168813.1

23. Sulfate transport via ABC system (periplasm), EC 3.6.3.25
   ATP [cytosol] + H2O [cytosol] + Sulfate [periplasm] -> ADP [cytosol] + H+ [cytosol] + Phosphate [cytosol] + Sulfate [cytosol]
   Genes: (WP_013167350.1 and WP_041783320.1 and WP_081441031.1) or (WP_013167384.1 and WP_013168699.1 and WP_013168700.1) or (WP_013165867.1 and WP_013168060.1 and WP_013168699.1 and WP_013168700.1) or (WP_013165867.1 and WP_013168699.1 and WP_013168700.1 and WP_041783687.1) or (WP_013167384.1 and WP_013168060.1 and WP_013168061.1 and WP_013168062.1) or (WP_013167384.1 and WP_013168060.1 and WP_013168699.1 and WP_013168700.1) or (WP_013167384.1 and WP_013168699.1 and WP_013168700.1 and WP_041783687.1)

24. Thiosulfate transport via ABC system (periplasm), EC 3.6.3.25
   ATP [cytosol] + H2O [cytosol] + Thiosulfate [periplasm] -> ADP [cytosol] + H+ [cytosol] + Phosphate [cytosol] + Thiosulfate [cytosol]
   Genes: (WP_013167384.1 and WP_013168699.1 and WP_013168700.1) or (WP_013165867.1 and WP_013168060.1 and WP_013168699.1 and WP_013168700.1) or (WP_013165867.1 and WP_013168699.1 and WP_013168700.1 and WP_041783687.1) or (WP_013167384.1 and WP_013168060.1 and WP_013168061.1 and WP_013168062.1) or (WP_013167384.1 and WP_013168060.1 and WP_013168699.1 and WP_013168700.1) or (WP_013167384.1 and WP_013168699.1 and WP_013168700.1 and WP_041783687.1)

25. Zinc (Zn+2) ABC transporter, efflux (periplasm), EC 3.6.3.5
   ATP [cytosol] + H2O [cytosol] + Zinc [cytosol] -> ADP [cytosol] + H+ [cytosol] + Phosphate [cytosol] + Zinc [periplasm]
   Genes: WP_013168238.1

26. Zinc (Zn+2) transport out via proton antiport (periplasm)
   Zinc [cytosol] + H+ [periplasm] -> H+ [cytosol] + Zinc [periplasm]
   Genes: WP_013166991.1 or WP_013167749.1

27. Cadmium (Cd+2) ABC transporter (periplasm), EC 3.6.3.46
   ATP [cytosol] + Cadmium [cytosol] + H2O [cytosol] -> ADP [cytosol] + H+ [cytosol] + Phosphate [cytosol] + Cadmium [periplasm]
   Genes: WP_013168238.1

28. Cadmium (+2) transport in via permease (no H+)
   Cadmium [periplasm] -> Cadmium [cytosol]

29. Cadmium (Cd+2) transport out via proton antiport (periplasm)
   Cadmium [cytosol] + H+ [periplasm] -> H+ [cytosol] + Cadmium [periplasm]
   Genes: WP_013166991.1 or WP_013167749.1

30. Cobalt (Co+2) ABC transporter (periplasm)
   ATP [cytosol] + Co2+ [cytosol] + H2O [cytosol] -> ADP [cytosol] + H+ [cytosol] + Phosphate [cytosol] + Co2+ [periplasm]
   Genes: WP_013168238.1

31. Cobalt transport in via permease (no H+)
   Co2+ [periplasm] -> Co2+ [cytosol]
   Genes: WP_013165110.1

32. Cobalt (Co+2) transport out via proton antiport (periplasm)
   Co2+ [cytosol] + H+ [periplasm] -> H+ [cytosol] + Co2+ [periplasm]
   Genes: WP_013166991.1 or WP_013167749.1

33. Potassium transport in via proton symport (periplasm)
   H+ [periplasm] + Potassium [periplasm] -> H+ [cytosol] + Potassium [cytosol]
   Genes: WP_013166588.1 or WP_041783703.1 or (WP_013166588.1 and WP_013169242.1)

34. Potassium transport out via proton antiport (periplasm)
   Potassium [cytosol] + H+ [periplasm] -> H+ [cytosol] + Potassium [periplasm]
   Genes: WP_013168625.1 or WP_041782254.1

35. Manganese (Mn+2) transport out via proton antiport (periplasm)
   Mn2+ [cytosol] + H+ [periplasm] -> H+ [cytosol] + Mn2+ [periplasm]
   Genes: WP_013166991.1 or WP_013167749.1

36. Manganese Mn2 transport via ABC system periplasm, EC 3.6.3.35
   ATP [cytosol] + H2O [cytosol] + Mn2+ [periplasm] -> ADP [cytosol] + H+ [cytosol] + Mn2+ [cytosol] + Phosphate [cytosol]
   Genes: WP_013168405.1 and WP_013168406.1 and WP_013168407.1 and WP_013168408.1

37. Nickle (Ni+2) ABC transporter (periplasm), EC 3.6.3.24
   ATP [cytosol] + H2O [cytosol] + Nickel [cytosol] -> ADP [cytosol] + H+ [cytosol] + Phosphate [cytosol] + Nickel [periplasm]
   Genes: WP_013168238.1

38. Nickel (+2) transport in via permease (no H+)
   Nickel [periplasm] -> Nickel [cytosol]
   Genes: WP_013165110.1

39. Nickle (Ni+2) transport out via proton antiport (periplasm)
   Nickel [cytosol] + H+ [periplasm] -> H+ [cytosol] + Nickel [periplasm]
   Genes: WP_013166991.1 or WP_013167749.1

Genes: WP_013168238.1, WP_013166991.1, WP_013167749.1, WP_013165468.1, WP_013165110.1, WP_013166192.1, WP_013165687.1, WP_013165354.1, WP_013165435.1, WP_013165436.1, WP_013166732.1, WP_013168810.1, WP_013166588.1, WP_041783703.1, WP_013169242.1, WP_013168625.1, WP_041782254.1, WP_013165640.1, WP_013166084.1, WP_013166295.1, WP_013168405.1, WP_013168406.1, WP_013168407.1, WP_013168408.1, WP_013167350.1, WP_041783320.1, WP_081441031.1, WP_013167384.1, WP_013168699.1, WP_013168700.1, WP_013165867.1, WP_013168060.1, WP_041783687.1, WP_013168061.1, WP_013168062.1, WP_013168190.1, WP_013168811.1, WP_013168812.1, WP_013168813.1